Organism: Homo sapiens

Components:
1. POLR3A (DNA-directed RNA polymerase III subunit RPC1, UniProt O14802)
2. POLR1C (DNA-directed RNA polymerases I and III subunit RPAC1, UniProt O15160)
3. PFDN6 (Prefoldin subunit 6, UniProt O15212)
4. POLR3G (DNA-directed RNA polymerase III subunit RPC7, UniProt O15318)
5. POLR1G (DNA-directed RNA polymerase I subunit RPA34, UniProt O15446)
6. CRCP (DNA-directed RNA polymerase III subunit RPC9, UniProt O75575)
7. URI1 (Unconventional prefoldin RPB5 interactor 1, UniProt O94763)
8. POLR1A (DNA-directed RNA polymerase I subunit RPA1, UniProt O95602)
9. POLR3D (DNA-directed RNA polymerase III subunit RPC4, UniProt P05423)
10. POLR1D (DNA-directed RNA polymerases I and III subunit RPAC2, UniProt P0DPB6)
11. POLR2E (DNA-directed RNA polymerases I, II, and III subunit RPABC1, UniProt P19388)
12. POLR2A (DNA-directed RNA polymerase II subunit RPB1, UniProt P24928)
13. POLR2H (DNA-directed RNA polymerases I, II, and III subunit RPABC3, UniProt P52434)
14. POLR2K (DNA-directed RNA polymerases I, II, and III subunit RPABC4, UniProt P53803)
15. POLR2F (DNA-directed RNA polymerases I, II, and III subunit RPABC2, UniProt P61218)
16. POLR2L (DNA-directed RNA polymerases I, II, and III subunit RPABC5, UniProt P62875)
17. POLR1F (DNA-directed RNA polymerase I subunit RPA43, UniProt Q3B726)
18. DNAAF10 (Dynein axonemal assembly factor 10, UniProt Q96MX6)
19. POLR3GL (DNA-directed RNA polymerase III subunit RPC7-like, UniProt Q9BT43)
20. POLR3C (DNA-directed RNA polymerase III subunit RPC3, UniProt Q9BUI4)
21. RPAP1 (RNA polymerase II-associated protein 1, UniProt Q9BWH6)
22. POLR1E (DNA-directed RNA polymerase I subunit RPA49, UniProt Q9GZS1)
23. POLR3F (DNA-directed RNA polymerase III subunit RPC6, UniProt Q9H1D9)
24. RPAP3 (RNA polymerase II-associated protein 3, UniProt Q9H6T3)
25. GPN2 (GPN-loop GTPase 2, UniProt Q9H9Y4)
26. POLR1B (DNA-directed RNA polymerase I subunit RPA2, UniProt Q9H9Y6)
27. GPN1 (GPN-loop GTPase 1, UniProt Q9HCN4)
28. PDRG1 (p53 and DNA damage-regulated protein 1, UniProt Q9NUG6)
29. POLR3E (DNA-directed RNA polymerase III subunit RPC5, UniProt Q9NVU0)
30. POLR3B (DNA-directed RNA polymerase III subunit RPC2, UniProt Q9NW08)
31. PIH1D1 (PIH1 domain-containing protein 1, UniProt Q9NWS0)
32. RRN3 (RNA polymerase I-specific transcription initiation factor RRN3, UniProt Q9NYV6)
33. POLR1H (DNA-directed RNA polymerase I subunit RPA12, UniProt Q9P1U0)
34. UXT (Protein UXT, UniProt Q9UBK9)
35. GPN3 (GPN-loop GTPase 3, UniProt Q9UHW5)
36. POLR3K (DNA-directed RNA polymerase III subunit RPC10, UniProt Q9Y2Y1)
37. POLR3H (DNA-directed RNA polymerase III subunit RPC8, UniProt Q9Y535)

hu.MAP: huMAP3_08487.1
Evidence: machine learning method evidence used in automatic assertion (ECO:0008004)

Complex: Predicted complex CRCP-DNAAF10-GPN1-GPN2 and others
Complex Portal accession: CPX-22594